L-serine biosynthesis in Vreelandella maris

Class: Amino-acid biosynthesis. Proteins placed by automatic annotation (unreviewed entries).

Sub-pathway: L-serine from 3-phospho-D-glycerate
Step 1 of 3: phosphoglycerate dehydrogenase (EC 1.1.1.95); 2-oxoglutarate reductase (EC 1.1.1.399). Genes: serA (HUO07_12935, A0A7Y6REF9)
  (2R)-3-phosphoglycerate + NAD(+) = 3-phosphooxypyruvate + NADH + H(+) [RHEA:12641]
  (R)-2-hydroxyglutarate + NAD(+) = 2-oxoglutarate + NADH + H(+) [RHEA:49612]
Step 2 of 3: phosphoserine transaminase (EC 2.6.1.52). Genes: serC (HUO07_10845, A0A7Y6RD70)
  O-phospho-L-serine + 2-oxoglutarate = 3-phosphooxypyruvate + L-glutamate [RHEA:14329]
  4-(phosphooxy)-L-threonine + 2-oxoglutarate = (R)-3-hydroxy-2-oxo-4-phosphooxybutanoate + L-glutamate [RHEA:16573]
Step 3 of 3: phosphoserine phosphatase (EC 3.1.3.3). Genes: serB (HUO07_14330, A0A7Y6V976)
  O-phospho-D-serine + H2O = D-serine + phosphate [RHEA:24873]
  O-phospho-L-serine + H2O = L-serine + phosphate [RHEA:21208]
